Pathway: Novobiocin biosynthesis - Xanthomonas sontii
KEGG pathway xso00401
Organism: Xanthomonas sontii (Prokaryotes > Bacteria > other Gammaproteobacteria > Xanthomonas)
Projected from a reference pathway through KEGG orthologs, so not all of it need apply to this organism.
Only part of this genome's gene assignments is listed here.
Class: Metabolism > Biosynthesis of other secondary metabolites

Reactions
* L-Tyrosine <=> 3-(4-Hydroxyphenyl)pyruvate. L-Tyrosine + 2-Oxoglutarate <=> 3-(4-Hydroxyphenyl)pyruvate + L-Glutamate (R00734, EC 2.6.1.57). Catalysed by aromatic-amino-acid transaminase: RAB70_03320.
